# Protein homeostasis > ubiquitin-proteasome system > N-degron pathways > Ac/N-degron pathway > Doa10 E3 ubiquitin ligase complex

Organism: Oryza sativa ssp. japonica
Source: MapMan bin assignment (PLAZA 5.0)

Protein homeostasis > ubiquitin-proteasome system > N-degron pathways > Ac/N-degron pathway > Doa10 E3 ubiquitin ligase complex > E3 ubiquitin ligase component Doa10 (2):
LOC9272448, LOC4341618

Protein homeostasis > ubiquitin-proteasome system > N-degron pathways > Ac/N-degron pathway > Doa10 E3 ubiquitin ligase complex > E2 ubiquitin-conjugating component Ubc32 (1):
- LOC4332614 (ubiquitin-conjugating enzyme E2 32)

Protein homeostasis > ubiquitin-proteasome system > N-degron pathways > Ac/N-degron pathway > Doa10 E3 ubiquitin ligase complex > E2 ubiquitin-conjugating component Ubc33/34 (1):
- LOC4340379 (ubiquitin-conjugating enzyme E2 34)

Identifier: 19.2.1.1.1
Parent bin: Protein homeostasis > ubiquitin-proteasome system > N-degron pathways > Ac/N-degron pathway
Child terms with annotated genes: Protein homeostasis > ubiquitin-proteasome system > N-degron pathways > Ac/N-degron pathway > Doa10 E3 ubiquitin ligase complex > E3 ubiquitin ligase component Doa10 (2); Protein homeostasis > ubiquitin-proteasome system > N-degron pathways > Ac/N-degron pathway > Doa10 E3 ubiquitin ligase complex > E2 ubiquitin-conjugating component Ubc32 (1); Protein homeostasis > ubiquitin-proteasome system > N-degron pathways > Ac/N-degron pathway > Doa10 E3 ubiquitin ligase complex > E2 ubiquitin-conjugating component Ubc33/34 (1)
